Coenzyme A biosynthesis in Streptomyces gardneri

Class: Cofactor biosynthesis. Proteins placed by automatic annotation (unreviewed entries).

Sub-pathway: CoA from (R)-pantothenate
Step 1 of 5: pantothenate kinase (EC 2.7.1.33). Genes: coaA (SGA01_20990, A0A4Y3RGC0), coaX (SGA01_62610, A0A4Y3RSH6)
  (R)-pantothenate + ATP = (R)-4'-phosphopantothenate + ADP + H(+) [RHEA:16373]
Step 3 of 5: phosphopantothenoylcysteine decarboxylase (EC 4.1.1.36); phosphopantothenate--cysteine ligase (CTP) (EC 6.3.2.5). Genes: coaBC (SGA01_79700, A0A4Y3RYG0)
  N-[(R)-4-phosphopantothenoyl]-L-cysteine + H(+) = (R)-4'-phosphopantetheine + CO2 [RHEA:16793]
  (R)-4'-phosphopantothenate + L-cysteine + CTP = N-[(R)-4-phosphopantothenoyl]-L-cysteine + CMP + diphosphate + H(+) [RHEA:19397]
Step 4 of 5: pantetheine-phosphate adenylyltransferase (EC 2.7.7.3). Genes: coaD (SGA01_70300, A0A4Y3RVH6)
  (R)-4'-phosphopantetheine + ATP + H(+) = 3'-dephospho-CoA + diphosphate [RHEA:19801]
Step 5 of 5: dephospho-CoA kinase (EC 2.7.1.24). Genes: coaE (SGA01_47490, A0A4Y3RPA6)
  3'-dephospho-CoA + ATP = ADP + CoA + H(+) [RHEA:18245]
